Protein translocation > nucleus > nucleocytoplasmic transport > nuclear pore complex (NPC) > inner ring > scaffold nucleoporin (CPR5)
Sequoiadendron giganteum, MapMan bin assignment (PLAZA 5.0)

Identifier: 23.5.1.1.2.4
Parent bin: Protein translocation > nucleus > nucleocytoplasmic transport > nuclear pore complex (NPC) > inner ring

Genes assigned to this bin (1):
- SEGI_09258
